Nicotinate and nicotinamide metabolism - Mycolicibacterium mucogenicum
KEGG pathway mmuc00760
Organism: Mycolicibacterium mucogenicum (Prokaryotes > Bacteria > Actinomycetota > Mycolicibacterium)
Projected from a reference pathway through KEGG orthologs, so not all of it need apply to this organism.
Only part of this genome's gene assignments is listed here.
Class: Metabolism > Metabolism of cofactors and vitamins

Reactions:
L-Aspartate => Iminoaspartate. L-Aspartate + Oxygen <=> Iminoaspartate + Hydrogen peroxide (R00481, EC 1.4.3.16). Catalysed by L-aspartate oxidase: C1S78_017150.
Iminoaspartate => Quinolinate. Quinolinate + 2 H2O + Orthophosphate <=> Iminoaspartate + Glycerone phosphate (R04292, EC 2.5.1.72). Catalysed by quinolinate synthase: nadA (C1S78_017155).
Succinate semialdehyde => Succinate. Succinate semialdehyde + NAD+ + H2O <=> Succinate + NADH + H+ (R00713, EC 1.2.1.16). Catalysed by succinate-semialdehyde dehydrogenase / glutarate-semialdehyde dehydrogenase: C1S78_004250, C1S78_010335, C1S78_016040, C1S78_021375.
Succinate semialdehyde => Succinate. Succinate semialdehyde + NADP+ + H2O <=> Succinate + NADPH + H+ (R00714, EC 1.2.1.16, 1.2.1.79). Catalysed by succinate-semialdehyde dehydrogenase / glutarate-semialdehyde dehydrogenase: C1S78_004250, C1S78_010335, C1S78_016040, C1S78_021375.
Deamino-NAD+ => Nicotinate D-ribonucleotide. Deamino-NAD+ + H2O <=> AMP + Nicotinate D-ribonucleotide (R03004, EC 3.6.1.22). Catalysed by NAD+ diphosphatase: nudC (C1S78_020045).
NAD+ => Nicotinamide D-ribonucleotide. NAD+ + H2O <=> AMP + Nicotinamide D-ribonucleotide (R00103, EC 3.6.1.22). Catalysed by NAD+ diphosphatase: nudC.
NAD+ <=> NADP+. NADPH + NAD+ <=> NADP+ + NADH (R00112, EC 1.6.1.1). Catalysed by NAD(P) transhydrogenase: sthA (C1S78_012140).
NAD+ <=> NADP+. NADPH + NAD+ + H+ <=> NADP+ + NADH + H+ (R13176, EC 7.1.1.1). Catalysed by proton-translocating NAD(P)+ transhydrogenase subunit beta: pntB (C1S78_000550).
Nicotinamide D-ribonucleotide <=> Nicotinamide. Nicotinamide D-ribonucleotide + Diphosphate <=> Nicotinamide + 5-Phospho-alpha-D-ribose 1-diphosphate (R01271, EC 2.4.2.12). Catalysed by nicotinamide phosphoribosyltransferase: C1S78_007925.
